MapMan bin: Photosynthesis > photophosphorylation > chlororespiration > NADH dehydrogenase-like (NDH) complex > subcomplex B > component PnsB4/NDF6
Species: Lactuca sativa
Database: MapMan bin assignment (PLAZA 5.0)
Identifier: 1.1.8.1.3.4
Parent bin: Photosynthesis > photophosphorylation > chlororespiration > NADH dehydrogenase-like (NDH) complex > subcomplex B

Genes assigned to this bin (1):
- Lsat_1_v5_gn_5_20880
